A KEGG organism pathway
Organism: Erysipelothrix rhusiopathiae Fujisawa (Prokaryotes > Bacteria > other Bacillota > Erysipelothrix)
Genes are placed on KEGG's reference pathway by orthology. The organism may not use every step.

## Reactions
  Acetyl-CoA => Acetoacetyl-CoA. 2 Acetyl-CoA <=> CoA + Acetoacetyl-CoA (R00238, EC 2.3.1.9). Catalysed by acetyl-CoA C-acetyltransferase: atoB (ERH_1639).
  2-Phosphoglycolate => Glycolate. 2-Phosphoglycolate + H2O <=> Glycolate + Orthophosphate (R01334, EC 3.1.3.18). Catalysed by phosphoglycolate phosphatase: gph (ERH_0452).
  Glycine => L-Serine. 5,10-Methylenetetrahydrofolate + Glycine + H2O <=> Tetrahydrofolate + L-Serine (R00945, EC 2.1.2.1). Catalysed by glycine hydroxymethyltransferase: glyA (ERH_1608).
  Glycine => Ammonia. Glycine + Tetrahydrofolate + NAD+ <=> 5,10-Methylenetetrahydrofolate + Ammonia + CO2 + NADH + H+ (R01221, EC 1.4.1.27). Catalysed by dihydrolipoyl dehydrogenase: pdhD.1 (ERH_0441), pdhD.2 (ERH_1407).
  L-Glutamate => L-Glutamine. ATP + L-Glutamate + Ammonia <=> ADP + Orthophosphate + L-Glutamine (R00253, EC 6.3.1.2). Catalysed by glutamine synthetase: glnA (ERH_0836).
  4-Hydroxy-2-oxoglutarate <=> Pyruvate + Glyoxylate (R00470, EC 4.1.3.42). Catalysed by 2-dehydro-3-deoxyphosphogluconate aldolase / (4S)-4-hydroxy-2-oxoglutarate aldolase: ERH_1223.

The pathway described above: Glyoxylate and dicarboxylate metabolism - Erysipelothrix rhusiopathiae Fujisawa
KEGG pathway erh00630
Class: Metabolism > Carbohydrate metabolism
